Archaeal ribosomal proteins in Candidatus Hydrogenisulfobacillus filiaventi

Genome GCA_902809825.1 (Clostridia); 3 of 33 orthologous groups present.

- Rpl7Ae, Ribosomal protein L7Ae (RNA K-turn-binding protein) (COG1358): R50_1265 (CAB1128771.1, 150 aa), R50_2457 (CAB1129954.1, 85 aa)
- RPL14A, Ribosomal protein L14E/L6E/L27E (COG2163): R50_2428 (CAB1129925.1, 103 aa)
- RPS27ae, Ribosomal protein S27AE (COG1998): R50_2392 (CAB1129889.1, 188 aa)
Not found in this genome: RPP1A (COG2058), RPL13 (COG4352), RPL15A (COG1632), RPL18A (COG1727), RPL19A (COG2147), RPL20A (COG2157), RPL21A (COG2139), RPL24A (COG2075), RPL30E (COG1911), RPL31A (COG2097), Rpl32e (COG1717), RPL34A (COG2174), Rpl35A (COG2451), RPL43A (COG1997), RPL37A (COG2126), RPL39 (COG2167), RPL40A (COG1552), RPL42A (COG1631), RPS3A (COG1890), RPS4A (COG1471), RPS6A (COG2125), RPS8A (COG2007), RPS17A (COG1383), RPS19A (COG2238), RPS24A (COG2004), RPS25 (COG4901), RPS26B (COG4830), RPS27A (COG2051), RPS28A (COG2053), RPS30 (COG4919)
